Cell cycle organisation > cytokinesis > preprophase microtubule organization > microtubule orientation regulator (CLASP)
Secale cereale, MapMan bin assignment (PLAZA 5.0)

Identifier: 13.4.1.4
Parent bin: Cell cycle organisation > cytokinesis > preprophase microtubule organization

Genes assigned to this bin (5):
- GWHGASIY029283
- GWHGASIY043622
- GWHGASIY038741
- GWHGASIY032162
- GWHGASIY009482
